Organism: Phyllobacterium endophyticum. Proteins placed by automatic annotation (unreviewed entries).

Sub-pathway: XMP from xanthine
Step 1 of 1: xanthine phosphoribosyltransferase (EC 2.4.2.22); hypoxanthine phosphoribosyltransferase (EC 2.4.2.8). Genes: gpt (CU100_08980, A0A2P7AUD8)
  XMP + diphosphate = xanthine + 5-phospho-alpha-D-ribose 1-diphosphate [RHEA:10800]
  IMP + diphosphate = hypoxanthine + 5-phospho-alpha-D-ribose 1-diphosphate [RHEA:17973]
  GMP + diphosphate = guanine + 5-phospho-alpha-D-ribose 1-diphosphate [RHEA:25424]

Pathway: XMP biosynthesis via salvage pathway (purine metabolism) in Phyllobacterium endophyticum.
